Staphylococcus hominis FDAARGOS_762
===================================

Carbohydrate-active enzymes of this genome, by CAZy family (locus or protein name [GenBank protein]).
Taxonomy ID: 1290
Lineage: cellular organisms; Bacteria; Bacillati; Bacillota; Bacilli; Caryophanales; Staphylococcaceae; Staphylococcus
Glycoside Hydrolases (GH) in 10 proteins; GlycosylTransferases (GT) in 16 proteins; Carbohydrate Esterases (CE) in 1 proteins; Carbohydrate-Binding Modules (CBM) in 4 proteins

GH1 (1): FOC68_06565 (LacG) [QKH82748.1]
GH13 (2): FOC68_10340 (TreC) [QKH82616.1]; FOC68_03815 [QKH81449.1]
GH32 (1): FOC68_05860 [QKH81799.1]
GH73 (4): FOC68_01805 [QKH81069.1]; FOC68_07080 [QKH82020.1]; FOC68_08715 [QKH82323.1]; FOC68_04990 [QKH81675.1]
GHnc (2): FOC68_07700 [QKH82138.1]; FOC68_06115 [QKH81843.1]
GT2 (5): FOC68_00735 [QKH80864.1]; FOC68_08310 [QKH82762.1]; FOC68_00490 [QKH80818.1]; FOC68_09520 [QKH82470.1]; FOC68_00475 [QKH80815.1]
GT4 (3): FOC68_07320 [QKH82067.1]; FOC68_03615 (BshA) [QKH81410.1]; FOC68_08260 [QKH82761.1]
GT26 (1): FOC68_00455 [QKH80812.1]
GT28 (2): FOC68_03450 [QKH81379.1]; FOC68_01690 [QKH81049.1]
GT51 (3): FOC68_05505 (SgtB) [QKH81731.1]; FOC68_03575 [QKH81402.1]; FOC68_04810 [QKH81640.1]
GT119 (2): FOC68_02105 [QKH81127.1]; FOC68_06060 [QKH81832.1]
CE9 (1): FOC68_09035 (NagA) [QKH82384.1]
CBM50 (2): FOC68_03715 (EbpS) [QKH81430.1]; FOC68_00975 [QKH80911.1]
CBM50+CBM50 (1): FOC68_00565 [QKH80832.1]
CBM50+CBM50+CBM50 (1): FOC68_10290 [QKH82608.1]